Carbohydrate-active enzymes of one genome, by CAZy family (locus or protein name [GenBank protein]).
Glycoside Hydrolases (GH) in 21 proteins; GlycosylTransferases (GT) in 50 proteins; Carbohydrate Esterases (CE) in 9 proteins; Auxiliary Activitys (AA) in 1 proteins; Carbohydrate-Binding Modules (CBM) in 13 proteins

GH13 (1): HUE98_02250 [UNC91004.1]
GH15 (1): HUE98_15870 [UNC93423.1]
GH18 (1): HUE98_15955 [UNC93438.1]
GH23 (2): HUE98_00685 [UNC90728.1]; HUE98_05555 [UNC91600.1]
GH57 (3): HUE98_14865 [UNC93255.1]; HUE98_14885 [UNC93259.1]; HUE98_14870 [UNC93256.1]
GH57+GT4 (1): HUE98_15880 [UNC93425.1]
GH73 (4): HUE98_00715 [UNC90733.1]; HUE98_16860 [UNC93600.1]; HUE98_06130 [UNC91707.1]; HUE98_17120 [UNC93651.1]
GH133 (1): HUE98_15860 [UNC93961.1]
GHnc (1): HUE98_02245 [UNC91003.1]
GT1 (1): HUE98_08240 [UNC92085.1]
GT2 (14): HUE98_00455 [UNC90684.1]; HUE98_16210 [UNC93484.1]; HUE98_03070 [UNC91156.1]; HUE98_16820 [UNC93592.1]; HUE98_16760 [UNC93581.1]; HUE98_16160 [UNC93475.1]; HUE98_16790 [UNC93586.1]; HUE98_16775 [UNC93583.1]; HUE98_02305 [UNC91015.1]; HUE98_17055 [UNC93638.1]; HUE98_16905 [UNC93609.1]; HUE98_16795 [UNC93587.1]; HUE98_10745 [UNC92533.1]; HUE98_09465 [UNC92304.1]
GT4 (20): HUE98_16755 [UNC93580.1]; HUE98_14895 [UNC93261.1]; HUE98_04835 [UNC91470.1]; HUE98_02235 [UNC91002.1]; HUE98_16885 [UNC93605.1]; HUE98_17010 [UNC93629.1]; HUE98_16915 [UNC93611.1]; HUE98_16955 [UNC93619.1]; HUE98_10335 (BshA) [UNC92457.1]; HUE98_03050 [UNC91152.1]; HUE98_16975 [UNC93623.1]; HUE98_16840 [UNC93596.1]; HUE98_16845 [UNC93597.1]; HUE98_09915 [UNC92387.1]; HUE98_03060 [UNC91154.1]; HUE98_16875 [UNC93603.1]; HUE98_09455 [UNC92302.1]; HUE98_16750 [UNC93579.1]; HUE98_09480 [UNC92306.1]; HUE98_03065 [UNC91155.1]
GT5 (1): HUE98_11665 (GlgA) [UNC92692.1]
GT28 (1): HUE98_12665 (MurG) [UNC92874.1]
GT35 (2): HUE98_09730 (GlgP) [UNC92353.1]; HUE98_07290 (GlgP) (fragment) [UNC93836.1]
GT51 (2): HUE98_17380 [UNC93696.1]; HUE98_11350 [UNC92639.1]
GT84+GH189+GH94 (2): HUE98_14490 [UNC93189.1]; HUE98_04185 [UNC91356.1]
GT119 (3): HUE98_01815 (RodA) [UNC90923.1]; HUE98_12670 (SpovE) [UNC92875.1]; HUE98_02505 [UNC91053.1]
GT121 (1): HUE98_16815 [UNC93591.1]
GTnc (2): HUE98_16985 (fragment) [UNC93625.1]; HUE98_16785 [UNC93585.1]
CE4 (7): HUE98_10275 [UNC92450.1]; HUE98_02990 [UNC91142.1]; HUE98_06880 [UNC91844.1]; HUE98_10395 [UNC92468.1]; HUE98_14700 (fragment) [UNC93226.1]; HUE98_04645 (PdaB) [UNC93798.1]; HUE98_06885 [UNC91845.1]
CE14 (1): HUE98_10340 (Bshb1) [UNC92458.1]
AA18 (1): HUE98_02625 [UNC91075.1]
CBM48+GH13 (2): HUE98_11680 (GlgB) [UNC92695.1]; HUE98_02240 (TreZ) [UNC93765.1]
CBM50 (5): HUE98_00475 [UNC90688.1]; HUE98_00480 [UNC90689.1]; HUE98_17435 [UNC93705.1]; HUE98_04155 [UNC91352.1]; HUE98_07225 [UNC91904.1]
CBM50+CBM50 (2): HUE98_06550 (SafA) [UNC91782.1]; HUE98_17310 [UNC93686.1]
CBM50+CBM50+CBM50 (1): HUE98_14075 [UNC93115.1]
CBM50+CBM50+CBM50+CBM50 (1): HUE98_07100 [UNC91884.1]
CBM50+CE4 (1): HUE98_10135 [UNC92426.1]
CBM54 (1): HUE98_17115 [UNC93650.1]

The entry described above is Candidatus Contubernalis alkaliaceticus Z-7904.